EMBL GEMs Glutamicibacter mysorens NBRC 103060: Transport, extracellular
Organism: Glutamicibacter mysorens NBRC 103060
41 reactions and 40 genes.
The model file names no subsystems; reactions are grouped by the subsystem or pathway that their identifiers have in BiGG, VMH, KEGG or MetaCyc, so a group may be only a fragment of its pathway.

1. 4 aminobutyrate reversible transport in via proton symport
   4-Aminobutanoate [extracellular space] + H+ [extracellular space] <=> 4-Aminobutanoate [cytosol] + H+ [cytosol]
   Genes: WP_066138557.1

2. Acetaldehyde reversible transport
   Acetaldehyde [extracellular space] <=> Acetaldehyde [cytosol]
   Genes: none (spontaneous)

3. N-acetylneuraminate proton symport
   N-Acetylneuraminate [extracellular space] + H+ [extracellular space] => N-Acetylneuraminate [cytosol] + H+ [cytosol]
   Genes: WP_083515582.1

4. 2 oxoglutarate reversible transport via symport
   2-Oxoglutarate [extracellular space] + H+ [extracellular space] <=> 2-Oxoglutarate [cytosol] + H+ [cytosol]
   Genes: WP_066142065.1

5. L alanine reversible transport via proton symport
   L-Alanine [extracellular space] + H+ [extracellular space] <=> L-Alanine [cytosol] + H+ [cytosol]
   Genes: WP_066141715.1 or WP_066142114.1

6. Alanine-Sodium symporter
   L-Alanine [extracellular space] + Sodium [extracellular space] => L-Alanine [cytosol] + Sodium [cytosol]
   Genes: WP_066141715.1

7. L arganine reversible transport via proton symport
   L-Arginine [extracellular space] + H+ [extracellular space] => L-Arginine [cytosol] + H+ [cytosol]
   Genes: WP_066139843.1

8. ARGtiDF
   L-Arginine [extracellular space] <=> L-Arginine [cytosol]
   Genes: WP_083515623.1

9. Benzoate transport (diffusion)
   Benzoate [extracellular space] <=> Benzoate [cytosol]
   Genes: none (spontaneous)

10. CO2 transporter via diffusion
   CO2 [extracellular space] <=> CO2 [cytosol]
   Genes: none (spontaneous)

11. D lactate transport via proton symport
   H+ [extracellular space] + D-Lactate [extracellular space] <=> H+ [cytosol] + D-Lactate [cytosol]
   Genes: WP_066141689.1

12. Deoxyribose transport via ABC system
   ATP [cytosol] + H2O [cytosol] + Deoxyribose [extracellular space] => ADP [cytosol] + H+ [cytosol] + Phosphate [cytosol] + Deoxyribose [cytosol]
   Genes: JOE62_RS14755 [WP_038990903_1] and WP_038990905.1 and WP_066141556.1 and WP_083515584.1

13. Ethanolamine transport via diffusion  extracellular
   Ethanolamine [extracellular space] <=> Ethanolamine [cytosol]

14. D-glucose transport in via proton symport
   D-Glucose [extracellular space] + H+ [extracellular space] => D-Glucose [cytosol] + H+ [cytosol]
   Genes: WP_066142491.1

15. Glyceraldehyde facilitated diffusion
   D-Glyceraldehyde [extracellular space] <=> D-Glyceraldehyde [cytosol]
   Genes: WP_066138437.1

16. Glycolate transport via proton symport, reversible
   Glycolate [extracellular space] + H+ [extracellular space] <=> Glycolate [cytosol] + H+ [cytosol]
   Genes: WP_066141689.1

17. Glycerol transport via channel
   Glycerol [cytosol] <=> Glycerol [extracellular space]
   Genes: WP_066138437.1

18. Glycine reversible transport via proton symport
   Glycine [extracellular space] + H+ [extracellular space] <=> Glycine [cytosol] + H+ [cytosol]
   Genes: WP_066141715.1 or WP_066142114.1 or WP_083515619.1

19. Guanine reversible transport via proton symport
   Guanine [extracellular space] + H+ [extracellular space] => Guanine [cytosol] + H+ [cytosol]
   Genes: WP_038992017.1

20. H2O transport via diffusion
   H2O [extracellular space] <=> H2O [cytosol]
   Genes: WP_066142168.1 (can also be spontaneous)

21. H2St
   Hydrogen sulfide [extracellular space] <=> Hydrogen sulfide [cytosol]
   Genes: none (spontaneous)

22. Hypoxanthine reversible transport via proton symport
   H+ [extracellular space] + Hypoxanthine [extracellular space] => H+ [cytosol] + Hypoxanthine [cytosol]
   Genes: WP_038992017.1

23. L-idonate transport via proton symport, reversible, EC 3.6.3
   H+ [extracellular space] + L-Idonate [extracellular space] <=> H+ [cytosol] + L-Idonate [cytosol]
   Genes: WP_066138121.1

24. Potassium reversible transport  via proton symport
   H+ [extracellular space] + Potassium [extracellular space] => H+ [cytosol] + Potassium [cytosol]
   Genes: WP_038992348.1 or WP_083515537.1 or (WP_038992348.1 and WP_066138747.1)

25. Lactose transport via proton symport
   H+ [extracellular space] + Lactose [extracellular space] <=> H+ [cytosol] + Lactose [cytosol]

26. L lactate reversible transport via proton symport
   H+ [extracellular space] + L-Lactate [extracellular space] <=> H+ [cytosol] + L-Lactate [cytosol]
   Genes: WP_066141689.1

27. L lysine reversible transport via proton symport
   H+ [extracellular space] + L-Lysine [extracellular space] => H+ [cytosol] + L-Lysine [cytosol]
   Genes: WP_038992683.1 or WP_066141352.1

28. LYStiDF
   L-Lysine [extracellular space] <=> L-Lysine [cytosol]
   Genes: WP_083515623.1

29. Sodium proton antiporter  HNA is 11
   Sodium [cytosol] + H+ [extracellular space] => H+ [cytosol] + Sodium [extracellular space]
   Genes: WP_038991739.1 or WP_038991744.1 or WP_066139694.1 or WP_066141118.1 or WP_066141121.1 or WP_066143719.1

30. Ammonia reversible transport
   Ammonium [extracellular space] <=> Ammonium [cytosol]
   Genes: WP_038991574.1 (can also be spontaneous)

31. NMN permease
   NMN [extracellular space] => NMN [cytosol]
   Genes: pnuC [WP_038991902_1]

32. NO transport (diffusion)
   Nitric oxide [extracellular space] <=> Nitric oxide [cytosol]

33. O2 transport  diffusion
   O2 [extracellular space] <=> O2 [cytosol]
   Genes: none (spontaneous)

34. Ornithine transport via diffusion
   Ornithine [extracellular space] <=> Ornithine [cytosol]
   Genes: WP_083515623.1

35. Phosphate reversible transport via symport
   H+ [extracellular space] + Phosphate [extracellular space] <=> H+ [cytosol] + Phosphate [cytosol]
   Genes: WP_066144564.1

36. Pantothenate reversible transport via proton symport
   H+ [extracellular space] + (R)-Pantothenate [extracellular space] <=> H+ [cytosol] + (R)-Pantothenate [cytosol]
   Genes: WP_066139357.1

37. L proline reversible transport via proton symport
   H+ [extracellular space] + L-Proline [extracellular space] <=> H+ [cytosol] + L-Proline [cytosol]
   Genes: WP_066140204.1 or WP_066143564.1 or WP_066143585.1 or WP_066144753.1

38. Na+/Proline-L symporter
   Sodium [extracellular space] + L-Proline [extracellular space] => Sodium [cytosol] + L-Proline [cytosol]
   Genes: WP_066144753.1

39. Spermidine transport out via proton antiport
   Spermidine [cytosol] + H+ [extracellular space] => H+ [cytosol] + Spermidine [extracellular space]
   Genes: WP_083515413.1

40. Succinate transport via proton symport
   H+ [extracellular space] + Succinate [extracellular space] <=> H+ [cytosol] + Succinate [cytosol]
   Genes: WP_066137518.1

41. Urea transport via facilitate diffusion
   Urea [extracellular space] <=> Urea [cytosol]
   Genes: WP_066138437.1 or WP_066138535.1

Genes: WP_066138557.1, WP_083515582.1, WP_066142065.1, WP_066141715.1, WP_066142114.1, WP_066139843.1, WP_083515623.1, WP_066141689.1, JOE62_RS14755, WP_038990905.1, WP_066141556.1, WP_083515584.1, WP_066142491.1, WP_066138437.1, WP_083515619.1, WP_038992017.1, WP_066142168.1, WP_066138121.1, WP_038992348.1, WP_083515537.1, WP_066138747.1, WP_038992683.1, WP_066141352.1, WP_038991739.1, WP_038991744.1, WP_066139694.1, WP_066141118.1, WP_066141121.1, WP_066143719.1, WP_038991574.1, pnuC, WP_066144564.1, WP_066139357.1, WP_066140204.1, WP_066143564.1, WP_066143585.1, WP_066144753.1, WP_083515413.1, WP_066137518.1, WP_066138535.1